Organism: Panicum virgatum
Source: SwitchgrassCyc enzyme list, placed on PMN pathways by enzyme name (computationally predicted pathway/genome database)

Steps:
1. a 1-phosphatidyl-1D-myo-inositol 4,5-bisphosphate + H2O => a 1,2-diacyl-sn-glycerol + D-myo-inositol (1,4,5)-trisphosphate + H+ (EC 3.1.4.11)
   enzyme: 1-phosphatidylinositol-4,5-bisphosphate phosphodiesterase, encoded by Pavir.8KG254700, Pavir.8KG018100, Pavir.2KG241501, Pavir.2KG032900, Pavir.3NG142409, Pavir.9KG478600, Pavir.3KG124800, Pavir.3KG006444, Pavir.9NG686100, Pavir.8NG006900, Pavir.2NG612500, Pavir.2NG588520
2. a phosphatidylcholine + H2O => phosphocholine + a 1,2-diacyl-sn-glycerol + H+ (EC 3.1.4.3)
   enzyme: phosphatidylcholine phosphohydrolase, encoded by Pavir.9NG013100, Pavir.8KG277760, Pavir.5NG635400, Pavir.5NG157700, Pavir.9KG019500, Pavir.9KG380635, Pavir.3KG082600, Pavir.5KG767300, Pavir.8NG272000, Pavir.9NG023600, Pavir.5KG152800
3. a phosphatidylcholine + H2O => a 1-lysophosphatidylcholine + a fatty acid + H+ (EC 3.1.1.32)
   enzyme: phospholipase A1, encoded by Pavir.2NG514900, Pavir.8KG112400, Pavir.8KG112404, Pavir.7KG340000, Pavir.2KG571300, Pavir.6NG250306, Pavir.6NG014710, Pavir.6NG052800, Pavir.2KG347720, Pavir.2KG203481, Pavir.1NG377900, Pavir.2KG449600, Pavir.1NG374400, Pavir.3NG108500, Pavir.5NG620700, Pavir.5NG439740, Pavir.5NG012522, Pavir.5NG406400, Pavir.5NG110332, Pavir.5NG012521, Pavir.5NG405800, Pavir.3NG140944, Pavir.3NG180427, Pavir.3NG180414, Pavir.3NG281300, Pavir.3NG073721, Pavir.3NG087802, Pavir.9KG309900, Pavir.3KG106000, Pavir.6KG037800, Pavir.3KG123701, Pavir.3KG217700, Pavir.6KG012400, Pavir.3KG263803, Pavir.3KG105927, Pavir.3KG544800, Pavir.3KG267290, Pavir.3KG128430, Pavir.1KG417700, Pavir.1KG414200, Pavir.7NG401900, Pavir.5KG699300, Pavir.5KG699400, Pavir.5KG755000, Pavir.5KG661600, Pavir.5KG440900, Pavir.5KG441300, Pavir.8NG256700, Pavir.5KG489000, Pavir.8NG256500, Pavir.5KG441400, Pavir.8NG323600, Pavir.9NG462500, Pavir.2NG626200, Pavir.2NG336400, Pavir.2NG427500
4. a phosphatidylcholine + H2O => a 2-lysophosphatidylcholine + a fatty acid + H+ (EC 3.1.1.4)
   enzyme: phosphatidylcholine sn-2 acylhydrolase, encoded by Pavir.8KG349800, Pavir.9NG189200, Pavir.8KG281800, Pavir.8KG349700, Pavir.7KG031500, Pavir.8KG143500, Pavir.8KG205900, Pavir.4KG409300, Pavir.7KG031509, Pavir.4KG139400, Pavir.6NG005000, Pavir.6NG171000, Pavir.6NG282703, Pavir.2KG049100, Pavir.6NG282700, Pavir.6NG283200, Pavir.6NG282800, Pavir.6NG283400, Pavir.2KG347720, Pavir.2KG579900, Pavir.2KG354400, Pavir.1NG374400, Pavir.5NG096400, Pavir.5NG096300, Pavir.5NG012502, Pavir.5NG110332, Pavir.5NG096200, Pavir.9KG537526, Pavir.9KG075600, Pavir.9KG309753, Pavir.9KG075300, Pavir.9KG238913, Pavir.3NG249100, Pavir.9KG518300, Pavir.3NG284241, Pavir.9KG514700, Pavir.9KG035692, Pavir.9KG358400, Pavir.6KG311500, Pavir.9KG075500, Pavir.6KG002200, Pavir.9KG030500, Pavir.6KG147200, Pavir.6KG311300, Pavir.3KG519000, Pavir.3KG123701, Pavir.6KG311100, Pavir.3KG490100, Pavir.3KG535833, Pavir.1KG414200, Pavir.1KG556000, Pavir.5KG661600, Pavir.5KG093000, Pavir.9NG081000, Pavir.9NG188973, Pavir.5KG092700, Pavir.9NG668100, Pavir.9NG672614, Pavir.8NG130100, Pavir.9NG538600, Pavir.8NG213622, Pavir.9NG120000, Pavir.8NG343100, Pavir.9NG189073, Pavir.9NG851700, Pavir.2NG336400, Pavir.2NG359203, Pavir.4NG157300, Pavir.9NG141300, Pavir.2NG639201, Pavir.4NG308900, Pavir.2NG359500
5. a phosphatidylcholine + H2O => a phosphatidate + choline + H+ (EC 3.1.4.4)
   enzyme: phosphatidylcholine cholineesterase, encoded by Pavir.2NG522546, Pavir.8KG382602, Pavir.4KG319500, Pavir.4KG340400, Pavir.2KG125248, Pavir.2KG125500, Pavir.1NG050900, Pavir.2KG337500, Pavir.2KG389800, Pavir.3NG249579, Pavir.3NG234641, Pavir.5NG218900, Pavir.5NG073000, Pavir.9KG363200, Pavir.3NG146300, Pavir.3NG201500, Pavir.9KG400400, Pavir.9KG017960, Pavir.9KG569800, Pavir.6KG259300, Pavir.3KG156100, Pavir.3KG229158, Pavir.1KG015693, Pavir.5KG192600, Pavir.5KG070200, Pavir.8NG324100, Pavir.4NG186300, Pavir.9NG541000, Pavir.9NG002000, Pavir.4NG258300, Pavir.2NG336012, Pavir.9NG496500, Pavir.2NG456800, Pavir.9NG779400

Genes (178): Pavir.8KG254700, Pavir.8KG018100, Pavir.2KG241501, Pavir.2KG032900, Pavir.3NG142409, Pavir.9KG478600, Pavir.3KG124800, Pavir.3KG006444, Pavir.9NG686100, Pavir.8NG006900, Pavir.2NG612500, Pavir.2NG588520, Pavir.9NG013100, Pavir.8KG277760, Pavir.5NG635400, Pavir.5NG157700, Pavir.9KG019500, Pavir.9KG380635, Pavir.3KG082600, Pavir.5KG767300, Pavir.8NG272000, Pavir.9NG023600, Pavir.5KG152800, Pavir.2NG514900, Pavir.8KG112400, Pavir.8KG112404, Pavir.7KG340000, Pavir.2KG571300, Pavir.6NG250306, Pavir.6NG014710, Pavir.6NG052800, Pavir.2KG347720, Pavir.2KG203481, Pavir.1NG377900, Pavir.2KG449600, Pavir.1NG374400, Pavir.3NG108500, Pavir.5NG620700, Pavir.5NG439740, Pavir.5NG012522, Pavir.5NG406400, Pavir.5NG110332, Pavir.5NG012521, Pavir.5NG405800, Pavir.3NG140944, Pavir.3NG180427, Pavir.3NG180414, Pavir.3NG281300, Pavir.3NG073721, Pavir.3NG087802, Pavir.9KG309900, Pavir.3KG106000, Pavir.6KG037800, Pavir.3KG123701, Pavir.3KG217700, Pavir.6KG012400, Pavir.3KG263803, Pavir.3KG105927, Pavir.3KG544800, Pavir.3KG267290, Pavir.3KG128430, Pavir.1KG417700, Pavir.1KG414200, Pavir.7NG401900, Pavir.5KG699300, Pavir.5KG699400, Pavir.5KG755000, Pavir.5KG661600, Pavir.5KG440900, Pavir.5KG441300, Pavir.8NG256700, Pavir.5KG489000, Pavir.8NG256500, Pavir.5KG441400, Pavir.8NG323600, Pavir.9NG462500, Pavir.2NG626200, Pavir.2NG336400, Pavir.2NG427500, Pavir.8KG349800, Pavir.9NG189200, Pavir.8KG281800, Pavir.8KG349700, Pavir.7KG031500, Pavir.8KG143500, Pavir.8KG205900, Pavir.4KG409300, Pavir.7KG031509, Pavir.4KG139400, Pavir.6NG005000, Pavir.6NG171000, Pavir.6NG282703, Pavir.2KG049100, Pavir.6NG282700, Pavir.6NG283200, Pavir.6NG282800, Pavir.6NG283400, Pavir.2KG579900, Pavir.2KG354400, Pavir.5NG096400, Pavir.5NG096300, Pavir.5NG012502, Pavir.5NG096200, Pavir.9KG537526, Pavir.9KG075600, Pavir.9KG309753, Pavir.9KG075300, Pavir.9KG238913, Pavir.3NG249100, Pavir.9KG518300, Pavir.3NG284241, Pavir.9KG514700, Pavir.9KG035692, Pavir.9KG358400, Pavir.6KG311500, Pavir.9KG075500, Pavir.6KG002200, Pavir.9KG030500, Pavir.6KG147200, Pavir.6KG311300, Pavir.3KG519000, Pavir.6KG311100, Pavir.3KG490100, Pavir.3KG535833, Pavir.1KG556000, Pavir.5KG093000, Pavir.9NG081000, Pavir.9NG188973, Pavir.5KG092700, Pavir.9NG668100, Pavir.9NG672614, Pavir.8NG130100, Pavir.9NG538600, Pavir.8NG213622, Pavir.9NG120000, Pavir.8NG343100, Pavir.9NG189073, Pavir.9NG851700, Pavir.2NG359203, Pavir.4NG157300, Pavir.9NG141300, Pavir.2NG639201, Pavir.4NG308900, Pavir.2NG359500, Pavir.2NG522546, Pavir.8KG382602, Pavir.4KG319500, Pavir.4KG340400, Pavir.2KG125248, Pavir.2KG125500, Pavir.1NG050900, Pavir.2KG337500, Pavir.2KG389800, Pavir.3NG249579, Pavir.3NG234641, Pavir.5NG218900, Pavir.5NG073000, Pavir.9KG363200, Pavir.3NG146300, Pavir.3NG201500, Pavir.9KG400400, Pavir.9KG017960, Pavir.9KG569800, Pavir.6KG259300, Pavir.3KG156100, Pavir.3KG229158, Pavir.1KG015693, Pavir.5KG192600, Pavir.5KG070200, Pavir.8NG324100, Pavir.4NG186300, Pavir.9NG541000, Pavir.9NG002000, Pavir.4NG258300, Pavir.2NG336012, Pavir.9NG496500, Pavir.2NG456800, Pavir.9NG779400

Pathway name: phospholipases

Identifier: LIPASYN-PWY
Synonyms: phospholipase pathway
Pathway class: Fatty Acid and Lipid Degradation; Metabolic Clusters
Evidence in the reference record: computational

Summary (from the reference record of this pathway):
Phospholipases hydrolyze phospholipids, and are ubiquitous in all organisms. In plants, at least four types of phospholipases have been reported including phospholipase A1 (PLA1), phospholipase A2 (PLA2), phospholipase C (PLC), and phospholipase D (PLD). PLAs are directly implicated in the removal of unusual fatty acids from phospholipids for their integration into triacylglycerol. PLAs are also involved in plant signal transduction, such as responding to auxin stimulation of growth, pathogen and elicitor (reviewed in[PMID 15130548]). PLCs hydrolyze phosphotidylinositol 4,5-bisphosphate (PIP2) to inositol 1,4,5-triphosphate and diacylglycerol, and are thus important in secondary messenger pathways[PMID 11377433]. Broad physiological activities have been postulated for PLDs, including plant responses to abscisic acid, ethylene, wounding, pathogen elicitation, seed germination, water loss, and nodulation[PMID 11706190]. PLA1 and PLA2 specifically hydrolyze the sn-1 and sn-2 acyl ester bond of phospholipids, respectively. In addition to PLA, phospholipase B (PLB) sequentially removes both sn-1 and sn-2 acyl groups of phospholipids.
